Folate biosynthesis in Parasphaerochaeta coccoides DSM 17374

Genome GCF_000208385.1 (Spirochaetota); 3 of 9 orthologous groups present.

- NIF3, GTP cyclohydrolase II (COG0327; EC 3.5.4.16): SPICO_RS00730 (WP_013738781.1, 253 aa)
- PhoA, Alkaline phosphatase (COG1785; EC 3.1.3.1): SPICO_RS00785 (WP_013738792.1, 580 aa)
- FolC, Folylpolyglutamate synthase/Dihydrofolate synthase (COG0285; EC 6.3.2.12;EC 6.3.2.17): SPICO_RS04645 (WP_013739520.1, 460 aa)
Not found in this genome: FolE (COG0302), FolE2 (COG1469), FolB (COG1539), FolK (COG0801), FolP (COG0294), FolA (COG0262)
